Pyrimidine metabolism in Chryseolinea serpens DSM 24574
Subsystem of EMBL GEMs Chryseolinea serpens DSM 24574, a genome-scale metabolic model of Chryseolinea serpens DSM 24574. It holds 3 reactions and 2 genes.
The model file names no subsystems; reactions are grouped by the subsystem or pathway that their identifiers have in BiGG, VMH, KEGG or MetaCyc, so a group may be only a fragment of its pathway.

1. DCMP deaminase, EC 3.5.4.12
   DCMP + H+ + H2O <=> DUMP + Ammonium  (cytosol)
   Genes: WP_073131735.1

2. ITP:cytidine 5'-phosphotransferase, EC 2.7.1.48
   Cytidine + ITP => CMP + H+ + IDP  (cytosol)
   Genes: WP_073141290.1

3. Uridine kinase (ITP:Uridine), EC 2.7.1.48
   ITP + Uridine => H+ + IDP + UMP  (cytosol)
   Genes: WP_073141290.1